# Two-component system - Trinickia violacea
KEGG pathway tvl02020
Organism: Trinickia violacea (Prokaryotes > Bacteria > Betaproteobacteria > Trinickia)
Genes are placed on KEGG's reference pathway by orthology. The organism may not use every step.
Only part of this genome's gene assignments is listed here.
Class: Environmental Information Processing > Signal transduction

Interactions and regulation (reference wiring, genes placed by orthology):
- Orthophosphate is linked to phoR (relation type not given).
- phoR activates phoB by phosphorylation.
- D-Glucose is linked to FAZ95_19645 [rcsC] (relation type not given).
- L-Noradrenaline/L-Adrenaline activates FAZ95_25795 [qseC].
- FAZ95_25795 [qseC] activates FAZ95_25800 [qseB] by phosphorylation.
- FAZ95_25800 [qseB] induces expression of FAZ95_00305 [fliC], FAZ95_00470 [fliA], motA/FAZ95_38560 [motA], flhD/FAZ95_12400 [flhD] and flhC.
- kdpE/FAZ95_27715 [kdpE] induces expression of kdpA, kdpB and kdpC.
- ntrC induces expression of glnA group (glnA, glnT, FAZ95_08020 [glnA], FAZ95_29040 [glnA], FAZ95_33705 [glnA]).
- Succinate/(S)-Malate/L-Aspartate is linked to FAZ95_01405 [dctB]/FAZ95_02075 [dctB] (relation type not given).
- L-Noradrenaline/L-Adrenaline is linked to FAZ95_25795 [qseC] (relation type not given).
- The complex of cheA/FAZ95_29375 [cheA] + FAZ95_00385 [tsr] group (FAZ95_00385 [tsr], FAZ95_04610 [tsr], FAZ95_11075 [tsr], FAZ95_11455 [tsr], FAZ95_23280 [tsr], FAZ95_24100 [tsr], FAZ95_33280 [tsr], FAZ95_33545 [tsr], FAZ95_34360 [tsr], FAZ95_37880 [tsr], FAZ95_02050 [mcp], FAZ95_03100 [mcp], FAZ95_06850 [mcp], FAZ95_07275 [mcp], FAZ95_07620 [mcp], FAZ95_11460 [mcp], FAZ95_11635 [mcp], FAZ95_12145 [mcp], FAZ95_13360 [mcp], FAZ95_20495 [mcp], FAZ95_21405 [mcp], FAZ95_22000 [mcp], FAZ95_25625 [mcp], FAZ95_27645 [mcp], FAZ95_30285 [mcp], FAZ95_30825 [mcp], FAZ95_33755 [mcp], FAZ95_34885 [mcp], FAZ95_35650 [mcp], FAZ95_35995 [mcp]) + cheW activates cheY/FAZ95_00370 [cheY]/FAZ95_29395 [cheY], FAZ95_00400 [cheB] and FAZ95_25435 [cheV] by phosphorylation.
- FAZ95_00400 [cheB] inhibits FAZ95_00385 [tsr] group by demethylation.
- FAZ95_00390 [cheR] activates FAZ95_00385 [tsr] group by methylation.
- flgM inhibits FAZ95_00470 [fliA].

Genes:
- FAZ95_15350: FAD-binding protein [K00244; EC 1.3.5.1]
- FAZ95_15375: succinate dehydrogenase/fumarate reductase iron-sulfur subunit [K00245; EC 1.3.5.1]
- FAZ95_15370: succinate dehydrogenase [K00246]
- sdhC (FAZ95_15365): succinate dehydrogenase, cytochrome b556 subunit [K00247]
- narH (FAZ95_31660): nitrate reductase / nitrite oxidoreductase, beta subunit [K00371; EC 1.7.5.1, 1.7.99.-]
- narI (FAZ95_31670): nitrate reductase gamma subunit [K00374; EC 1.7.5.1, 1.7.99.-]
- FAZ95_06550: hypothetical protein [K00404; EC 7.1.1.9]
- petA (FAZ95_19720): ubiquinol-cytochrome c reductase iron-sulfur subunit [K00411; EC 7.1.1.8]
- cydX (FAZ95_02295): cytochrome bd-I ubiquinol oxidase subunit X [K00424; EC 7.1.1.7]
- cydX (FAZ95_10390): cytochrome bd-I ubiquinol oxidase subunit X [K00424; EC 7.1.1.7]
- FAZ95_02305: cytochrome bd-I ubiquinol oxidase subunit CydA [K00425; EC 7.1.1.7]
- FAZ95_06615: cytochrome ubiquinol oxidase subunit I [K00425; EC 7.1.1.7]
- FAZ95_26275: cytochrome ubiquinol oxidase subunit I [K00425; EC 7.1.1.7]
- FAZ95_33805: cytochrome ubiquinol oxidase subunit I [K00425; EC 7.1.1.7]
- FAZ95_06610: cytochrome d ubiquinol oxidase subunit II [K00426; EC 7.1.1.7]
- FAZ95_00390: chemotaxis protein methyltransferase CheR [K00575; EC 2.1.1.80]
- FAZ95_01745: acetyl-CoA C-acyltransferase [K00626; EC 2.3.1.9]
- FAZ95_10080: acetyl-CoA C-acetyltransferase [K00626; EC 2.3.1.9]
- FAZ95_10110: acetyl-CoA C-acyltransferase [K00626; EC 2.3.1.9]
- FAZ95_10170: acetyl-CoA C-acyltransferase [K00626; EC 2.3.1.9]
- FAZ95_11220: acetyl-CoA C-acyltransferase [K00626; EC 2.3.1.9]
- FAZ95_12600: acetyl-CoA C-acetyltransferase [K00626; EC 2.3.1.9]
- FAZ95_14900: thiolase family protein [K00626; EC 2.3.1.9]
- FAZ95_15125: acetyl-CoA C-acyltransferase [K00626; EC 2.3.1.9]
- FAZ95_16985: acetyl-CoA C-acyltransferase [K00626; EC 2.3.1.9]
- FAZ95_29270: acetyl-CoA C-acetyltransferase [K00626; EC 2.3.1.9]
- FAZ95_30550: glutaminase [K01425; EC 3.5.1.2]
- kdpA (FAZ95_05810): potassium-transporting ATPase potassium-binding subunit [K01546]
- kdpB (FAZ95_05815): potassium-transporting ATPase ATP-binding subunit [K01547; EC 7.2.2.6]
- kdpB (FAZ95_27720): potassium-transporting ATPase ATP-binding subunit [K01547; EC 7.2.2.6]
- kdpC (FAZ95_05820): potassium-transporting ATPase KdpC subunit [K01548]
- citF (FAZ95_35805): citrate lyase subunit alpha / citrate CoA-transferase [K01643; EC 2.8.3.10]
- FAZ95_08020: glutamine synthetase [K01915; EC 6.3.1.2]
- glnA (FAZ95_08430): type I glutamate--ammonia ligase [K01915; EC 6.3.1.2]
- glnT (FAZ95_20800): type III glutamate--ammonia ligase [K01915; EC 6.3.1.2]
- FAZ95_29040: glutamine synthetase [K01915; EC 6.3.1.2]
- FAZ95_33705: glutamine synthetase [K01915; EC 6.3.1.2]
- glnA (FAZ95_34430): type I glutamate--ammonia ligase [K01915; EC 6.3.1.2]
- pstS (FAZ95_07170): phosphate transport system substrate-binding protein [K02040]
- pstS (FAZ95_14085): phosphate transport system substrate-binding protein [K02040]
- FAZ95_02240: heme A synthase [K02259; EC 1.17.99.9]
- cpaB (FAZ95_26615): pilus assembly protein CpaB [K02279]
- cpaB (FAZ95_33065): pilus assembly protein CpaB [K02279]
- dnaA (FAZ95_00005): chromosomal replication initiator protein [K02313]
- flgM (FAZ95_00480): flagellar biosynthesis anti-sigma factor FlgM [K02398]
- flhC (FAZ95_00355): flagellar transcriptional regulator FlhC [K02402]
- flhC (FAZ95_06730): flagellar transcriptional regulator FlhC [K02402]
- flhC (FAZ95_33905): flagellar transcriptional regulator FlhC [K02402]
- flhD (FAZ95_00350): flagellar transcriptional regulator FlhD [K02403]
- flhD (FAZ95_06735): flagellar transcriptional regulator FlhD [K02403]
- FAZ95_12400: flagellar transcriptional activator FlhD [K02403]
- flhD (FAZ95_33900): flagellar transcriptional regulator FlhD [K02403]
- FAZ95_00470: RNA polymerase sigma factor FliA [K02405]
- FAZ95_00305: flagellin [K02406]
- motA (FAZ95_00360): flagellar motor stator protein MotA [K02556]
- FAZ95_38560: chemotaxis protein MotA [K02556]
- FAZ95_26625: Flp family type IVb pilin [K02651]
- FAZ95_33045: Flp family type IVb pilin [K02651]
- FAZ95_33050: Flp family type IVb pilin [K02651]
- FAZ95_02460: RNA polymerase sigma-54 factor [K03092]
- FAZ95_05200: RNA polymerase sigma-54 factor [K03092]
- FAZ95_02050: methyl-accepting chemotaxis protein [K03406]
- FAZ95_03100: methyl-accepting chemotaxis protein [K03406]
- FAZ95_06850: methyl-accepting chemotaxis protein [K03406]
- FAZ95_07275: methyl-accepting chemotaxis protein [K03406]
- FAZ95_07620: methyl-accepting chemotaxis protein [K03406]
- FAZ95_11460: methyl-accepting chemotaxis protein [K03406]
- FAZ95_11635: methyl-accepting chemotaxis protein [K03406]
- FAZ95_12145: methyl-accepting chemotaxis protein [K03406]
- FAZ95_13360: methyl-accepting chemotaxis protein [K03406]
- FAZ95_20495: methyl-accepting chemotaxis protein [K03406]
- FAZ95_21405: methyl-accepting chemotaxis protein [K03406]
- FAZ95_22000: methyl-accepting chemotaxis protein [K03406]
- FAZ95_25625: methyl-accepting chemotaxis protein [K03406]
- FAZ95_27645: methyl-accepting chemotaxis protein [K03406]
- FAZ95_30285: methyl-accepting chemotaxis protein [K03406]
- FAZ95_30825: methyl-accepting chemotaxis protein [K03406]
- FAZ95_33755: methyl-accepting chemotaxis protein [K03406]
- FAZ95_34885: methyl-accepting chemotaxis protein [K03406]
- FAZ95_35650: methyl-accepting chemotaxis protein [K03406]
- FAZ95_35995: methyl-accepting chemotaxis protein [K03406]
- cheA (FAZ95_00375): chemotaxis protein CheA [K03407; EC 2.7.13.3]
- FAZ95_29375: two-component system, chemotaxis family, sensor kinase CheA [K03407; EC 2.7.13.3]
- cheW (FAZ95_00380): chemotaxis protein CheW [K03408]
- FAZ95_00400: two-component system, chemotaxis family, protein-glutamate methylesterase/glutaminase [K03412; EC 3.1.1.61, 3.5.1.44]
- FAZ95_00370: two-component system, chemotaxis family, chemotaxis protein CheY [K03413]
- cheY (FAZ95_00405): chemotaxis protein CheY [K03413]
- FAZ95_29395: two-component system, chemotaxis family, chemotaxis protein CheY [K03413]
- FAZ95_25435: two-component system, chemotaxis family, chemotaxis protein CheV [K03415]
- FAZ95_03715: DegQ family serine endoprotease [K04771; EC 3.4.21.107]
- FAZ95_15690: DegQ family serine endoprotease [K04771; EC 3.4.21.107]
- FAZ95_30810: PDZ domain-containing protein [K04771; EC 3.4.21.107]
- FAZ95_00385: methyl-accepting chemotaxis protein I, serine sensor receptor [K05874]
- FAZ95_04610: methyl-accepting chemotaxis protein I, serine sensor receptor [K05874]
- FAZ95_11075: methyl-accepting chemotaxis protein I, serine sensor receptor [K05874]
- FAZ95_11455: methyl-accepting chemotaxis protein I, serine sensor receptor [K05874]
- FAZ95_23280: methyl-accepting chemotaxis protein I, serine sensor receptor [K05874]
- FAZ95_24100: methyl-accepting chemotaxis protein I, serine sensor receptor [K05874]
- FAZ95_33280: methyl-accepting chemotaxis protein I, serine sensor receptor [K05874]
- FAZ95_33545: methyl-accepting chemotaxis protein I, serine sensor receptor [K05874]
- FAZ95_34360: methyl-accepting chemotaxis protein I, serine sensor receptor [K05874]
- FAZ95_37880: methyl-accepting chemotaxis protein I, serine sensor receptor [K05874]
- uraH (FAZ95_11530): 5-hydroxyisourate hydrolase [K07127; EC 3.5.2.17]
- msrP (FAZ95_20015): methionine sulfoxide reductase catalytic subunit [K07147; EC 1.8.-.-]
- phoR (FAZ95_14055): two-component system, OmpR family, phosphate regulon sensor histidine kinase PhoR [K07636; EC 2.7.13.3]
- FAZ95_13670: HAMP domain-containing protein [K07642; EC 2.7.13.3]
- FAZ95_25795: two-component sensor histidine kinase [K07645; EC 2.7.13.3]
- phoB (FAZ95_14060): two-component system, OmpR family, phosphate regulon response regulator PhoB [K07657]
- FAZ95_25800: response regulator transcription factor [K07666]
- kdpE (FAZ95_05830): two-component system response regulator KdpE [K07667]
- FAZ95_27715: response regulator [K07667]
- FAZ95_19645: response regulator [K07677; EC 2.7.13.3]
- ntrC (FAZ95_08440): two-component system, NtrC family, nitrogen regulation response regulator GlnG [K07712]
- FAZ95_32160: copper-binding protein [K07810]
- FAZ95_28935: cytochrome c family protein [K08738]
- FAZ95_23705: transporter substrate-binding domain-containing protein [K10001]
- gltK (FAZ95_18785): glutamate/aspartate ABC transporter permease GltK [K10002]
- FAZ95_01405: sensor histidine kinase [K10125; EC 2.7.13.3]
- FAZ95_02075: sensor histidine kinase [K10125; EC 2.7.13.3]
- FAZ95_23800: Crp/Fnr family transcriptional regulator [K10914]
- FAZ95_31620: TRAP transporter large permease [K11690]
- FAZ95_03855: outer membrane protein [K12340]
- FAZ95_32595: GNAT family N-acetyltransferase [K13061; EC 2.3.1.184]
- FAZ95_38110: purine-binding chemotaxis protein CheW [K13488]
- FAZ95_21155: HAMP domain-containing histidine kinase [K15011; EC 2.7.13.3]
- FAZ95_18015: polysaccharide biosynthesis tyrosine autokinase [K16692; EC 2.7.10.3]
- FAZ95_34615: polysaccharide biosynthesis tyrosine autokinase [K16692; EC 2.7.10.3]
- msrQ (FAZ95_20010): methionine sulfoxide reductase heme-binding subunit [K17247]
- FAZ95_32585: LuxR family transcriptional regulator [K19666]
- FAZ95_38050: low molecular weight phosphotyrosine protein phosphatase [K25307; EC 3.1.3.48]
